Organism: Capsicum annuum
Source: MapMan bin assignment (PLAZA 5.0)

Genes assigned to this bin (1):
- CAN.G1164.15

MapMan bin: Nucleotide metabolism > purines > catabolism > allantoinase
Identifier: 6.1.5.7
Parent bin: Nucleotide metabolism > purines > catabolism
